Tropane, piperidine and pyridine alkaloid biosynthesis in Drosophila ananassae
Subsystem of Path2Models BMID000000140618, a genome-scale metabolic model of Drosophila ananassae. It holds 2 reactions and 3 genes.
The model assigns no subsystems; reactions are grouped by the KEGG pathway of their KEGG reaction, so a group may be only a fragment of its pathway. Arrows are two-way because the pipeline did not curate directions.

reaction | equation | compartment | EC | gene rule | PMID
L-Phenylalanine:2-oxoglutarate aminotransferase | 2-oxoglutarate + L-phenylalanine ⇌ keto-phenylpyruvate + L-glutamate | intracellular | 2.6.1.1, 2.6.1.24, 2.6.1.42, 2.6.1.5, 2.6.1.57, 2.6.1.58, 2.6.1.60, 2.6.1.7, 2.6.1.9 | Tat or Got1 or Got2 | -
L-phenylalanine:pyruvate aminotransferase | pyruvate + L-phenylalanine ⇌ keto-phenylpyruvate + L-alanine zwitterion | intracellular | 2.6.1.58 | Got1 or Got2 or Tat | -

Genes: Tat, Got1, Got2